A KEGG organism pathway
Organism: Formosa bonchosmolovskayae (Prokaryotes > Bacteria > Bacteroidota > Formosa)
The steps and any description are KEGG's general ones. This genome's genes are matched to them by orthology.
Only part of this genome's gene assignments is listed here.

Reactions
- [Dihydrolipoyllysine-residue succinyltransferase] S-succinyldihydrolipoyllysine <=> Succinyl-CoA + Enzyme N6-(dihydrolipoyl)lysine. Succinyl-CoA + Enzyme N6-(dihydrolipoyl)lysine <=> CoA + [Dihydrolipoyllysine-residue succinyltransferase] S-succinyldihydrolipoyllysine (R02570, EC 2.3.1.61). Catalysed by 2-oxoglutarate dehydrogenase E2 component (dihydrolipoamide succinyltransferase): odhB (ACKC83_03755).
- Enzyme N6-(dihydrolipoyl)lysine <=> Enzyme N6-(lipoyl)lysine. Enzyme N6-(dihydrolipoyl)lysine + NAD+ <=> Enzyme N6-(lipoyl)lysine + NADH + H+ (R07618, EC 1.8.1.4). Catalysed by dihydrolipoyl dehydrogenase: lpdA (ACKC83_00285), lpdA (ACKC83_13685).
- Succinyl-CoA <=> Succinate. ATP + Succinate + CoA <=> ADP + Orthophosphate + Succinyl-CoA (R00405, EC 6.2.1.5). Catalysed by succinyl-CoA synthetase alpha subunit: sucD (ACKC83_14805); succinyl-CoA synthetase beta subunit: sucC (ACKC83_09365).
- Fumarate <=> (S)-Malate. (S)-Malate <=> Fumarate + H2O (R01082, EC 4.2.1.2). Catalysed by fumarate hydratase, class II: fumC (ACKC83_15105).

The pathway described above: Citrate cycle (TCA cycle) - Formosa bonchosmolovskayae
KEGG pathway fbh00020
Class: Metabolism > Carbohydrate metabolism

The citrate cycle (TCA cycle, Krebs cycle) is an important aerobic pathway for the final steps of the oxidation of carbohydrates and fatty acids. The cycle starts with acetyl-CoA, the activated form of acetate, derived from glycolysis and pyruvate oxidation for carbohydrates and from beta oxidation of fatty acids. The two-carbon acetyl group in acetyl-CoA is transferred to the four-carbon compound of oxaloacetate to form the six-carbon compound of citrate. In a series of reactions two carbons in citrate are oxidized to CO2 and the reaction pathway supplies NADH for use in the oxidative phosphorylation and other metabolic processes. The pathway also supplies important precursor metabolites including 2-oxoglutarate. At the end of the cycle the remaining four-carbon part is transformed back to oxaloacetate. According to the genome sequence data, many organisms seem to lack genes for the full cycle, but contain genes for specific segments.
